cardiolipin metabolic pathway
Rattus rattus, Rat Genome Database Pathway Ontology annotations

Those metabolic reactions involved in the synthesis, utilization and/or degradation of cardiolipin. The molecule is derived from phosphatidylglycerol as an immature cardiolipin, and further remodeled by phospholipases. Cardiolipin is important for a range of mitochondrial functions.

Identifier: PW:0001344
Parent terms: is a phosphatidylglycerol metabolic pathway
Child terms with annotated genes: cardiolipin biosynthetic pathway (4)
Evidence codes: ISO sequence orthology

Genes annotated directly (3):
- LOC116903823 (cytochrome c, somatic): ISO PMID:24769127
- Tafazzin (tafazzin, phospholipid-lysophospholipid transacylase): ISO PMID:24769127
- Nme4 (NME/NM23 nucleoside diphosphate kinase 4): ISO PMID:24769127

Further genes annotated to more specific terms (4):
- Crls1 (cardiolipin synthase 1)
- Pgs1 (phosphatidylglycerophosphate synthase 1)
- Ptpmt1 (protein tyrosine phosphatase mitochondrial 1)
- Tamm41 (TAM41 mitochondrial translocator assembly and maintenance homolog)
